L-phenylalanine biosynthesis III (cytosolic, plants)

Organism: Kalanchoe laxiflora
Source: KlaxifloraCyc enzyme list, placed on PMN pathways by enzyme name (computationally predicted pathway/genome database)

Identifier: PWY-7432
Pathway class: L-phenylalanine Biosynthesis
Evidence in the reference record: computational

Summary (from the reference record of this pathway):
Phenylalanine is one of the three proteinogenic aromatic amino acids produced only in plants and microorganisms which represents a central metabolite to which a major portion (~30%) of the carbon flux from photosynthesis is being directed [PMID 22554242]. Moreover, L-phenylalanine is precursor for a plethora of compounds which have been shown to be involved in plant defense (flavonoids - [PMID 11743081, 22404468]), signaling and protection (isoflavonoids - [PMID 12644640, 20921162]), reproduction (phenylpropanoids and volatiles - [PMID 20035037]) and general plant fitness (e.g. vitamin E - vitamin E biosynthesis (tocopherols); plastoquinone - plastoquinol-9 biosynthesis I; suberin - suberin monomers biosynthesis). The biosynthesis of L-phenylalanine has been known to comprise two major pathways, the pathway in plants via L-arogenate [PMID 20215586, 17726025] and the pathway via 2-oxo-3-phenylpropanoate utilized in microbes [PMID 15753077]. The plant pathway has been claimed to occur exclusively in plastids (reviewed in [PMID 22554242]). However, this all-plastidal paradigm was challenged when a cytosolic aromatic amino acid transaminase (PPY-AT) was detected in Petunia x hybrida which significantly contributed to the cellular L-phenylalanine biosynthesis. The PPY-AT was shown to exhibit an unusual substrate preference for L-tyrosine as amino donor and 2-oxo-3-phenylpropanoate as substrate forming L-phenylalanine and 4-hydroxyphenylpyruvate. Although PPY-AT also could utilize L-glutamate for L-phenylalanine formation the catalytic efficiency was clearly lower. The tyrosine:phenylpyruvate aminotransferase also catalyzed the corresponding reverse reactions with both co-substrates, i.e. 4-hydroxyphenylpyruvate and 2-oxoglutarate, respectively but with considerably less activity. The new cytosolic aromatic amino acid transaminase step was discussed as mediator for the interconnection of L-tyrosine catabolismus and L-phenylalanine anabolismus which will add another level of complexity to L-phenylalanine metabolism in plants [PMID 24270997]. The exactly same forward and reverse reactions were also carried out by a Cucumis melo aromatic amino acid transaminase [PMID 24270997] which had been previously reported to be involved in the formation of L-phenylalanine-derived volatiles in melon [PMID 20065117]. The generated 4-hydroxyphenylpyruvate produced in the forward reaction with 2-oxo-3-phenylpropanoate and L-tyrosine has been proposed to be involved in the formation of homogentisate which in turn for example feeds into vitamin E (tocopherols and tocotrienols) biosynthesis (e.g. vitamin E biosynthesis (tocotrienols)) [PMID 24270997]. The preceding enzymatic step in the pathway converting prephenate to 2-oxo-3-phenylpropanoate catalyzed by prephenyl dehydratase (PDT) remains to be elucidated although the catalytic activity was observed in extracts from Petunia petals [PMID 24270997].

Reaction steps:
1. H+ + prephenate => 3-phenyl-2-oxopropanoate + H2O + CO2 (EC 4.2.1.51; PREPHENATEDEHYDRAT-RXN)
   enzyme: prephenate dehydratase, encoded by Kalax.0872s0016, Kalax.0836s0007, Kalax.0179s0059, Kalax.0109s0039, Kalax.0209s0042, Kalax.0249s0040
2. L-phenylalanine + 2-oxoglutarate <=> 3-phenyl-2-oxopropanoate + L-glutamate (EC 2.6.1.57; PHEAMINOTRANS-RXN)
   no enzyme is linked to this step in the database
   follows step 3
3. L-tyrosine + 3-phenyl-2-oxopropanoate <=> 3-(4-hydroxyphenyl)pyruvate + L-phenylalanine (EC 2.6.1.57; RXN-15200)
   enzyme: x aminotransferase, encoded by Kalax.0033s0043, Kalax.0522s0043, Kalax.0038s0020, Kalax.0243s0028, Kalax.0150s0016, Kalax.0068s0084, Kalax.1530s0002, Kalax.1640s0001, Kalax.1640s0002, Kalax.0071s0023
   follows step 1
4. 3-(4-hydroxyphenyl)pyruvate + dioxygen => CO2 + homogentisate (EC 1.13.11.27; 4-HYDROXYPHENYLPYRUVATE-DIOXYGENASE-RXN)
   enzyme: 4-hydroxyphenylpyruvate dioxygenase, encoded by Kalax.0456s0019, Kalax.0551s0006

Genes (18): Kalax.0872s0016, Kalax.0836s0007, Kalax.0179s0059, Kalax.0109s0039, Kalax.0209s0042, Kalax.0249s0040, Kalax.0033s0043, Kalax.0522s0043, Kalax.0038s0020, Kalax.0243s0028, Kalax.0150s0016, Kalax.0068s0084, Kalax.1530s0002, Kalax.1640s0001, Kalax.1640s0002, Kalax.0071s0023, Kalax.0456s0019, Kalax.0551s0006
